Protoporphyrin-IX biosynthesis in Spongiactinospora gelatinilytica

Class: Porphyrin-containing compound metabolism. Proteins placed by automatic annotation (unreviewed entries).

Sub-pathway: 5-aminolevulinate from L-glutamyl-tRNA(Glu)
Step 1 of 2: glutamyl-tRNA reductase (EC 1.2.1.70). Genes: hemA (C1I98_02835, A0A2W2HYT1)
  (S)-4-amino-5-oxopentanoate + tRNA(Glu) + NADP(+) = L-glutamyl-tRNA(Glu) + NADPH + H(+) [RHEA:12344]
Step 2 of 2: glutamate-1-semialdehyde 2,1-aminomutase (EC 5.4.3.8). Genes: hemL (C1I98_02810, A0A2W2I1E1)
  (S)-4-amino-5-oxopentanoate = 5-aminolevulinate [RHEA:14265]

Sub-pathway: coproporphyrinogen-III from 5-aminolevulinate
Step 1 of 4: porphobilinogen synthase (EC 4.2.1.24). Genes: C1I98_02820 (A0A2W2HYT8)
  2 5-aminolevulinate = porphobilinogen + 2 H2O + H(+) [RHEA:24064]
Step 4 of 4: uroporphyrinogen decarboxylase (EC 4.1.1.37). Genes: hemE (C1I98_26860, A0A2W2G1Z8)
  uroporphyrinogen III + 4 H(+) = coproporphyrinogen III + 4 CO2 [RHEA:19865]
